Pathway: Mineral absorption - Mandrillus leucophaeus (drill)
KEGG pathway mleu04978
Organism: Mandrillus leucophaeus (drill) (Eukaryotes > Animals > Mammals > Primates)
Projected from a reference pathway through KEGG orthologs, so not all of it need apply to this organism.
Class: Organismal Systems > Digestive system

Interactions and regulation (reference wiring, genes placed by orthology)
* Calcitriol binds VDR.
* VDR induces expression of SLC34A2/SLC34A3/SLC34A1, TRPV6, S100G, ATP2B1 group (ATP2B1, ATP2B4, ATP2B2, ATP2B3) and SLC8A2/SLC8A1/SLC8A3.
* Calcium cation binds S100G.
* S100G dissociates from Calcium cation.
* Copper binds 105533418 [MT1_2]/105533421 [MT1_2]/105533423 [MT1_2].
* 105533418 [MT1_2]/105533421 [MT1_2]/105533423 [MT1_2] binds Zinc cation.
* SLC40A1 binds HEPH/HEPHL1.
* Fe3+ binds TF.
* Copper binds ATOX1/105546807 [ATOX1].

Genes
* HMOX1 (105538933): heme oxygenase 1 [K00510; EC 1.14.14.18]
* FTH1 (105549148): ferritin heavy chain [K00522; EC 1.16.3.1]
* 105550000: ferritin heavy chain [K00522; EC 1.16.3.1]
* FXYD2 (105528204): sodium/potassium-transporting ATPase subunit gamma isoform X1 [K01538]
* ATP1A4 (105532275): sodium/potassium-transporting ATPase subunit alpha-4 [K01539; EC 7.2.2.13]
* ATP1A2 (105532277): sodium/potassium-transporting ATPase subunit alpha-2 isoform X1 [K01539; EC 7.2.2.13]
* ATP1A3 (105542535): LOW QUALITY PROTEIN: sodium/potassium-transporting ATPase subunit alpha-3 [K01539; EC 7.2.2.13]
* ATP1A1 (105554375): sodium/potassium-transporting ATPase subunit alpha-1 isoform X1 [K01539; EC 7.2.2.13]
* ATP1B4 (105537539): protein ATP1B4 isoform X1 [K01540]
* ATP1B1 (105539598): sodium/potassium-transporting ATPase subunit beta-1 isoform X1 [K01540]
* ATP1B2 (105549867): sodium/potassium-transporting ATPase subunit beta-2 [K01540]
* ATP1B3 (105555629): sodium/potassium-transporting ATPase subunit beta-3 [K01540]
* TRPV6 (105546611): transient receptor potential cation channel subfamily V member 6 [K04975]
* TRPM6 (105530619): transient receptor potential cation channel subfamily M member 6 isoform X1 [K04981; EC 2.7.11.1]
* TRPM7 (105550751): transient receptor potential cation channel subfamily M member 7 isoform X1 [K04982; EC 2.7.11.1]
* CLCN2 (105541020): chloride channel 2 [K05011]
* SLC6A19 (105528130): sodium-dependent neutral amino acid transporter B(0)AT1 [K05334]
* SLC8A2 (105531812): sodium/calcium exchanger 2 isoform X1 [K05849]
* SLC8A1 (105532620): sodium/calcium exchanger 1 isoform X1 [K05849]
* SLC8A3 (105554433): sodium/calcium exchanger 3 isoform X1 [K05849]
* ATP2B1 (105545863): P-type Ca2+ transporter type 2B [K05850; EC 7.2.2.10]
* ATP2B4 (105547073): P-type Ca2+ transporter type 2B [K05850; EC 7.2.2.10]
* ATP2B2 (105549547): P-type Ca2+ transporter type 2B [K05850; EC 7.2.2.10]
* ATP2B3 (105555346): P-type Ca2+ transporter type 2B [K05850; EC 7.2.2.10]
* ATOX1 (105543405): copper chaperone [K07213]
* 105546807: copper chaperone [K07213]
* 105548074: plasma membrane ascorbate-dependent reductase [K08370; EC 7.2.1.3]
* VDR (105544946): vitamin D3 receptor [K08539]
* SLC9A3 (105532416): solute carrier family 9 (sodium/hydrogen exchanger), member 3 [K12040]
* FTL (105539169): ferritin light chain isoform X1 [K13625]
* 105552364: LOW QUALITY PROTEIN: ferritin light chain-like [K13625]
* SLC26A3 (105544090): solute carrier family 26 (chloride anion exchanger), member 3 [K14078]
* SLC5A1 (105538950): sodium/glucose cotransporter 1 isoform X1 [K14158]
* SLC46A1 (105552040): MFS transporter, PCFT/HCP family, solute carrier family 46 (folate transporter), member 1 [K14613]
* SLC34A2 (105530977): sodium-dependent phosphate transport protein 2B [K14683]
* SLC34A3 (105543284): sodium-dependent phosphate transport protein 2C [K14683]
* SLC34A1 (105546708): sodium-dependent phosphate transport protein 2A [K14683]
* SLC40A1 (105535235): solute carrier family 40 (iron-regulated transporter), member 1 [K14685]
* SLC31A1 (105534819): solute carrier family 31 (copper transporter), member 1 [K14686]
* SLC30A1 (105536399): solute carrier family 30 (zinc transporter), member 1 [K14688]
* SLC26A6 (105540378): solute carrier family 26 (sulfate anion transporter), member 6 [K14704]
* SLC26A9 (105547029): solute carrier family 26 (sulfate anion transporter), member 9 [K14706]
* SLC39A4 (105536328): solute carrier family 39 (zinc transporter), member 4 [K14710]
* S100G (105550574): protein S100-G [K14734]
* HEPH (105529197): hephaestin [K14735; EC 1.16.3.1]
* HEPHL1 (105550133): hephaestin [K14735; EC 1.16.3.1]
* TF (105532140): serotransferrin isoform X1 [K14736]
* STEAP1 (105550938): metalloreductase STEAP1 [K14737; EC 1.16.1.-]
* STEAP2 (105550937): metalloreductase STEAP2 [K14738; EC 1.16.1.-]
* 105533418: metallothionein-2-like [K14739]
* 105533421: metallothionein-1E-like [K14739]
* 105533423: metallothionein-1E-like [K14739]
* ATP7A (105530781): P-type Cu+ transporter [K17686; EC 7.2.2.8]
* ATP7B (105545730): P-type Cu+ transporter [K17686; EC 7.2.2.8]
* SLC11A2 (105555633): natural resistance-associated macrophage protein 2 isoform X2 [K21398]
* HMOX2 (105538591): heme oxygenase 2 [K21418; EC 1.14.14.18]
